Pathway: Pyruvate metabolism - Marinithermus hydrothermalis
KEGG pathway mhd00620
Organism: Marinithermus hydrothermalis (Prokaryotes > Bacteria > Deinococcota > Marinithermus)
Derived from the reference map by orthology, which does not show that the pathway is active here.
Class: Metabolism > Carbohydrate metabolism

## Pyruvate oxidation, pyruvate => acetyl-CoA (module M00307, complete in this genome)
Step 1: Pyruvate + Thiamin diphosphate => 2-(alpha-Hydroxyethyl)thiamine diphosphate. Pyruvate + Thiamin diphosphate <=> 2-(alpha-Hydroxyethyl)thiamine diphosphate + CO2 (R00014, EC 1.2.4.1). Catalysed by pyruvate dehydrogenase E1 component subunit alpha: Marky_1234; pyruvate dehydrogenase E1 component subunit beta: Marky_1235; pyruvate dehydrogenase E1 component: Marky_0617.
Step 2: 2-(alpha-Hydroxyethyl)thiamine diphosphate + Enzyme N6-(lipoyl)lysine <=> [Dihydrolipoyllysine-residue acetyltransferase] S-acetyldihydrolipoyllysine + Thiamin diphosphate (R03270, EC 1.2.4.1). Catalysed by pyruvate dehydrogenase E1 component subunit alpha: Marky_1234; pyruvate dehydrogenase E1 component subunit beta: Marky_1235; pyruvate dehydrogenase E1 component: Marky_0617.
Step 3: [Dihydrolipoyllysine-residue acetyltransferase] S-acetyldihydrolipoyllysine <=> Acetyl-CoA + Enzyme N6-(dihydrolipoyl)lysine. Acetyl-CoA + Enzyme N6-(dihydrolipoyl)lysine <=> CoA + [Dihydrolipoyllysine-residue acetyltransferase] S-acetyldihydrolipoyllysine (R02569, EC 2.3.1.12). Catalysed by pyruvate dehydrogenase E2 component (dihydrolipoyllysine-residue acetyltransferase): Marky_0618.
  Alternative to steps 1-3: Pyruvate => Acetyl-CoA. Pyruvate + CoA + NAD+ <=> Acetyl-CoA + CO2 + NADH + H+ (R00209, EC 1.2.1.104). Catalysed by pyruvate dehydrogenase E1 component subunit alpha: Marky_1234; pyruvate dehydrogenase E1 component subunit beta: Marky_1235; pyruvate dehydrogenase E1 component: Marky_0617; dihydrolipoyl dehydrogenase: Marky_0707, Marky_1857; pyruvate dehydrogenase E2 component (dihydrolipoyllysine-residue acetyltransferase): Marky_0618. Alternatively: 2 Reduced ferredoxin + Acetyl-CoA + CO2 + 2 H+ <=> 2 Oxidized ferredoxin + Pyruvate + CoA (R01196, EC 1.2.7.11). Catalysed by 2-oxoglutarate/2-oxoacid ferredoxin oxidoreductase subunit alpha: Marky_0697; 2-oxoglutarate/2-oxoacid ferredoxin oxidoreductase subunit beta: Marky_0696.
Step 4: Enzyme N6-(dihydrolipoyl)lysine <=> Enzyme N6-(lipoyl)lysine. Enzyme N6-(dihydrolipoyl)lysine + NAD+ <=> Enzyme N6-(lipoyl)lysine + NADH + H+ (R07618, EC 1.8.1.4). Catalysed by dihydrolipoyl dehydrogenase: Marky_0707, Marky_1857.

## CAM (Crassulacean acid metabolism), dark (module M00168, complete in this genome)
Step 1: Phosphoenolpyruvate + CO2 => Oxaloacetate. Orthophosphate + Oxaloacetate <=> H2O + Phosphoenolpyruvate + CO2 (R00345, EC 4.1.1.31). Catalysed by phosphoenolpyruvate carboxylase: Marky_0885.
Step 2: Oxaloacetate <=> (S)-Malate. (S)-Malate + NAD+ <=> Oxaloacetate + NADH + H+ (R00342, EC 1.1.1.37). Catalysed by malate dehydrogenase: Marky_1259.

## Further reactions
  Pyruvate <=> Phosphoenolpyruvate. ATP + Pyruvate + Orthophosphate <=> AMP + Phosphoenolpyruvate + Diphosphate (R00206, EC 2.7.9.1). Catalysed by pyruvate, orthophosphate dikinase: Marky_1390.
  Acetyl phosphate <=> Acetate. ATP + Acetate <=> ADP + Acetyl phosphate (R00315, EC 2.7.2.1). Catalysed by acetate kinase: Marky_1410.
  Phosphoenolpyruvate => Pyruvate. ATP + Pyruvate <=> ADP + Phosphoenolpyruvate (R00200, EC 2.7.1.40). Catalysed by pyruvate kinase: Marky_0004.
  Acetyl phosphate => Acetate. Acetyl phosphate + H2O <=> Acetate + Orthophosphate (R00317, EC 3.6.1.7). Catalysed by acylphosphatase: Marky_1351.
  Acetate <=> Acetyl adenylate. ATP + Acetate <=> Diphosphate + Acetyl adenylate (R00316, EC 6.2.1.1). Catalysed by acetyl-CoA synthetase: Marky_1370, Marky_1612, Marky_1817, Marky_1818.
  Acetyl adenylate <=> Acetyl-CoA. Acetyl adenylate + CoA <=> AMP + Acetyl-CoA (R00236, EC 6.2.1.1). Catalysed by acetyl-CoA synthetase: Marky_1370, Marky_1612, Marky_1817, Marky_1818.
  Acetyl-CoA => Acetoacetyl-CoA. 2 Acetyl-CoA <=> CoA + Acetoacetyl-CoA (R00238, EC 2.3.1.9). Catalysed by acetyl-CoA C-acetyltransferase: Marky_1055.
  Acetyl-CoA => (R)-2-Hydroxybutane-1,2,4-tricarboxylate. Acetyl-CoA + H2O + 2-Oxoglutarate <=> (R)-2-Hydroxybutane-1,2,4-tricarboxylate + CoA (R00271, EC 2.3.3.14). Catalysed by homocitrate synthase: Marky_0673.
  Acetyl-CoA => (S)-Malate. (S)-Malate + CoA <=> Acetyl-CoA + H2O + Glyoxylate (R00472, EC 2.3.3.9). Catalysed by malate synthase: Marky_1223.
  (S)-Malate <=> Pyruvate. (S)-Malate + NAD+ <=> Pyruvate + CO2 + NADH + H+ (R00214, EC 1.1.1.38). Catalysed by malate dehydrogenase (oxaloacetate-decarboxylating): Marky_1258.
  Acetyl-CoA => Malonyl-CoA. ATP + Acetyl-CoA + HCO3- <=> ADP + Orthophosphate + Malonyl-CoA (R00742, EC 6.4.1.2). Catalysed by acetyl-CoA carboxylase, biotin carboxylase subunit: Marky_0820; acetyl-CoA carboxylase carboxyl transferase subunit alpha: Marky_0372; acetyl-CoA carboxylase carboxyl transferase subunit beta: Marky_0371; acetyl-CoA carboxylase biotin carboxyl carrier protein: Marky_0819.
  Acetyl-CoA => alpha-Isopropylmalate. alpha-Isopropylmalate + CoA <=> Acetyl-CoA + 3-Methyl-2-oxobutanoic acid + H2O (R01213, EC 2.3.3.13). Catalysed by 2-isopropylmalate synthase: Marky_0959, Marky_0960.
  (R)-Lactate => Pyruvate. (R)-Lactate + 2 Ferricytochrome c <=> Pyruvate + 2 Ferrocytochrome c + 2 H+ (R00197, EC 1.1.2.4). Catalysed by D-lactate dehydrogenase (cytochrome): Marky_1976.
  Oxaloacetate <=> Phosphoenolpyruvate. ATP + Oxaloacetate <=> ADP + Phosphoenolpyruvate + CO2 (R00341, EC 4.1.1.49). Catalysed by phosphoenolpyruvate carboxykinase (ATP): Marky_1958.
  Phosphoenolpyruvate => Pyruvate. Nucleoside triphosphate + Pyruvate <=> NDP + Phosphoenolpyruvate (R02320, EC 2.7.1.40). Catalysed by pyruvate kinase: Marky_0004.
  (S)-Malate <=> Fumarate. (S)-Malate <=> Fumarate + H2O (R01082, EC 4.2.1.2). Catalysed by fumarate hydratase, class II: Marky_1418.
  (S)-Lactate <=> Pyruvate. (S)-Lactate + NAD+ <=> Pyruvate + NADH + H+ (R00703, EC 1.1.1.27). Catalysed by L-lactate dehydrogenase: Marky_0239.
  (R)-S-Lactoylglutathione => (R)-Lactate. (R)-S-Lactoylglutathione + H2O <=> Glutathione + (R)-Lactate (R01736, EC 3.1.2.6). Catalysed by hydroxyacylglutathione hydrolase: Marky_0028.

## Other genes on the map
  Marky_0365: beta-lactamase domain protein

## Modules complete in this genome
  CAM (Crassulacean acid metabolism), dark (M00168)
  Pyruvate oxidation, pyruvate => acetyl-CoA (M00307)
